# Amino acid metabolism > degradation > cysteine > cysteine desulfhydrase

Organism: Carica papaya
Source: MapMan bin assignment (PLAZA 5.0)

Genes assigned to this bin (1):
- Cpa.g.sc48.223

Identifier: 4.2.6.3
Parent bin: Amino acid metabolism > degradation > cysteine
